Organism: Hydrocarboniclastica marina soil36-7, genome GCF_004851605.1 (Gammaproteobacteria); 15 of 15 orthologous groups of one pathway present.

- AccA, Acetyl-CoA carboxylase alpha subunit (COG0825; EC 6.4.1.2): soil367_RS10700 (WP_136549102.1, 317 aa)
  hydrogencarbonate + acetyl-CoA + ATP = malonyl-CoA + ADP + phosphate + H(+)
- AccB, Biotin carboxyl carrier protein (COG0511): soil367_RS08930 (WP_136548773.1, 598 aa), soil367_RS10425 (WP_136549052.1, 593 aa), soil367_RS15450 (WP_136549944.1, 153 aa)
- AccC, Biotin carboxylase (COG0439; EC 6.3.4.14): soil367_RS01205 (WP_136546127.1, 411 aa), soil367_RS01905 (WP_136546385.1, 435 aa), soil367_RS06025 (WP_136547893.1, 412 aa), soil367_RS11185 (WP_136549190.1, 397 aa), soil367_RS15455 (WP_136549945.1, 446 aa)
  N(6)-biotinyl-L-lysyl-[protein] + hydrogencarbonate + ATP = N(6)-carboxybiotinyl-L-lysyl-[protein] + ADP + phosphate + H(+)
- AccD, Acetyl-CoA carboxylase beta subunit (COG0777; EC 6.4.1.2): soil367_RS09760 (WP_136548927.1, 306 aa)
  hydrogencarbonate + acetyl-CoA + ATP = malonyl-CoA + ADP + phosphate + H(+)
- FabD, Malonyl CoA-acyl carrier protein transacylase (COG0331; EC 2.3.1.39): soil367_RS06485 (WP_136548048.1, 313 aa)
  holo-[ACP] + malonyl-CoA = malonyl-[ACP] + CoA
- FabH, 3-oxoacyl-[acyl-carrier-protein] synthase III (COG0332; EC 2.3.1.41;EC 2.3.1.180): soil367_RS09955 (WP_136548963.1, 380 aa)
  a fatty acyl-[ACP] + malonyl-[ACP] + H(+) = a 3-oxoacyl-[ACP] + holo-[ACP] + CO2; malonyl-[ACP] + acetyl-CoA + H(+) = 3-oxobutanoyl-[ACP] + CO2 + CoA
- FabG, 3-oxoacyl-[acyl-carrier-protein] reductase (COG1028; EC 1.1.1.100): soil367_RS01940 (WP_136546398.1, 260 aa), soil367_RS02330 (WP_136546527.1, 268 aa), soil367_RS02345 (WP_136546532.1, 254 aa), soil367_RS04960 (WP_136547508.1, 256 aa), soil367_RS05670 (WP_136547767.1, 273 aa), soil367_RS06010 (WP_136547887.1, 253 aa), soil367_RS06100 (WP_136547922.1, 254 aa), soil367_RS06490 (WP_136548050.1, 247 aa), soil367_RS08890 (WP_136548765.1, 260 aa), soil367_RS10840 (WP_136549130.1, 472 aa), soil367_RS10920 (WP_136549143.1, 253 aa), soil367_RS12185 (WP_136549353.1, 290 aa), soil367_RS12540 (WP_246065293.1, 302 aa), soil367_RS14850 (WP_136549833.1, 255 aa), soil367_RS16885 (WP_136550199.1, 258 aa)
  a (3R)-hydroxyacyl-[ACP] + NADP(+) = a 3-oxoacyl-[ACP] + NADPH + H(+)
- FabA, 3-hydroxymyristoyl/3-hydroxydecanoyl-[acyl carrier protein] dehydratase (COG0764; EC 4.2.1.59): soil367_RS10980 (WP_136549153.1, 145 aa), soil367_RS17375 (WP_136550707.1, 168 aa)
  a (3R)-hydroxyacyl-[ACP] = a (2E)-enoyl-[ACP] + H2O
- FabI, Enoyl-[acyl-carrier-protein] reductase (COG0623; EC 1.3.1.9): soil367_RS09685 (WP_136548912.1, 262 aa)
  a 2,3-saturated acyl-[ACP] + NAD(+) = a (2E)-enoyl-[ACP] + NADH + H(+)
- FabB, 3-oxoacyl-[acyl-carrier-protein] synthase (COG0304; EC 2.3.1.41): soil367_RS04205 (WP_136547205.1, 402 aa), soil367_RS06500 (WP_136548054.1, 415 aa), soil367_RS17370 (WP_136550283.1, 407 aa)
  a fatty acyl-[ACP] + malonyl-[ACP] + H(+) = a 3-oxoacyl-[ACP] + holo-[ACP] + CO2
- PaaJ, Acetyl-CoA acetyltransferase (COG0183; EC 2.3.1.9): soil367_RS02425 (WP_136546561.1, 401 aa), soil367_RS02445 (WP_136546569.1, 394 aa), soil367_RS06140 (WP_136547936.1, 402 aa), soil367_RS07265 (WP_136548337.1, 393 aa), soil367_RS08095 (WP_136548618.1, 391 aa), soil367_RS10835 (WP_136549129.1, 459 aa), soil367_RS11675 (WP_136549264.1, 394 aa), soil367_RS13265 (WP_136549548.1, 392 aa)
  2 acetyl-CoA = acetoacetyl-CoA + CoA
- FadB, 3-hydroxyacyl-CoA dehydrogenase (COG1250; EC 1.1.1.35): soil367_RS02440 (WP_136546567.1, 697 aa), soil367_RS06135 (WP_136547934.1, 717 aa), soil367_RS08090 (WP_136548617.1, 715 aa)
  a (3S)-3-hydroxyacyl-CoA + NAD(+) = a 3-oxoacyl-CoA + NADH + H(+)
- CaiD, Enoyl-CoA hydratase/carnithine racemase (COG1024; EC 4.2.1.17;EC 4.2.1.149): soil367_RS01020 (WP_136546060.1, 232 aa), soil367_RS02325 (WP_136546525.1, 250 aa), soil367_RS02440 (WP_136546567.1, 697 aa), soil367_RS05265 (WP_136547615.1, 276 aa), soil367_RS06135 (WP_136547934.1, 717 aa), soil367_RS08090 (WP_136548617.1, 715 aa), soil367_RS12200 (WP_136549356.1, 293 aa), soil367_RS12435 (WP_136549396.1, 266 aa), soil367_RS15145 (WP_136549885.1, 348 aa), soil367_RS15155 (WP_136549887.1, 258 aa), soil367_RS15200 (WP_246065345.1, 260 aa)
  (1) a 4-saturated-(3S)-3-hydroxyacyl-CoA = a (3E)-enoyl-CoA + H2O. (2) a (3S)-3-hydroxyacyl-CoA = a (2E)-enoyl-CoA + H2O; (R)-carnitinyl-CoA = crotonobetainyl-CoA + H2O
- CaiA, Acyl-CoA dehydrogenase (COG1960; EC 1.3.99.-): soil367_RS02340 (WP_136546531.1, 400 aa), soil367_RS02405 (WP_136546554.1, 380 aa), soil367_RS02410 (WP_136546557.1, 398 aa), soil367_RS02420 (WP_136546559.1, 389 aa), soil367_RS02450 (WP_136546571.1, 600 aa), soil367_RS04140 (WP_136547179.1, 379 aa), soil367_RS04940 (WP_136547501.1, 404 aa), soil367_RS05275 (WP_136547619.1, 392 aa), soil367_RS05350 (WP_136547650.1, 605 aa), soil367_RS10080 (WP_136548987.1, 829 aa), soil367_RS11925 (WP_136549307.1, 595 aa), soil367_RS11930 (WP_136549308.1, 599 aa), soil367_RS12195 (WP_136549355.1, 386 aa), soil367_RS12425 (WP_136549394.1, 600 aa), soil367_RS13065 (WP_136549510.1, 387 aa), soil367_RS15140 (WP_216642841.1, 380 aa), soil367_RS15420 (WP_136549938.1, 382 aa), soil367_RS15875 (WP_136550020.1, 559 aa), soil367_RS16890 (WP_136550200.1, 393 aa), soil367_RS17660 (WP_246065416.1, 450 aa), soil367_RS17725 (WP_136550349.1, 839 aa)
- AcpP, Acyl carrier protein (COG0236): soil367_RS06495 (WP_136548052.1, 77 aa), soil367_RS17365 (WP_136550282.1, 80 aa)

Pathway or system: Fatty acids biosynthesis.
